AMP biosynthesis via salvage pathway in Laccaria amethystina LaAM-08-1

Class: Purine metabolism. Proteins placed by automatic annotation (unreviewed entries).

Sub-pathway: AMP from adenine
Step 1 of 1: adenine phosphoribosyltransferase (EC 2.4.2.7). Genes: K443DRAFT_674058 (A0A0C9X3P9)
  AMP + diphosphate = 5-phospho-alpha-D-ribose 1-diphosphate + adenine [RHEA:16609]

Sub-pathway: AMP from adenosine
Step 1 of 1: adenosine kinase (EC 2.7.1.20). Genes: K443DRAFT_677780 (A0A0C9XL47)
  adenosine + ATP = AMP + ADP + H(+) [RHEA:20824]
